Tox
Organism: Rattus norvegicus (translated from human by orthology)
Evidence: text mining, prediction, high-throughput screens or automatic expansion of pathway diagrams; not curated as such by hand
Identifier: A0A8I6B6M0

Text-mined or predicted regulation:
1. Gata3 induces transcription of Tox [ExTRI, PAZAR, DoRothEA confidence D; PMID 21341258]
2. Tox induces transcription of Tox [ExTRI; PMID 11029691]
3. Zbtb7b induces transcription of Tox [ExTRI; PMID 21341258]
4. Transcription factors without a cited paper, each regulates transcription of Tox: A0A8I5ZMQ8, A6IHU9, E2f4, Egr1, Esr1, Ets1, Fos, Foxa1, Foxp1, Gata2, Mitf, Prdm14, Spi1, Tal1, Tp53, Zfp263 [PAZAR, DoRothEA confidence D]; Runx1 [JASPAR, PAZAR, DoRothEA confidence C]